Organism: Physcomitrium patens
Source: MapMan bin assignment (MapMan store resource 542)

Genes assigned to this bin (1):
- pp3c24_19900v3.1

MapMan bin: Phytohormone action > ethylene > perception and signal transduction > signal modulator (ARGOS)
Identifier: 11.5.2.4
Parent bin: Phytohormone action > ethylene > perception and signal transduction
